EMBL GEMs Ruegeria mobilis F1926: Polyprenyl Metabolism
Organism: Ruegeria mobilis F1926
3 reactions and 2 genes.
The model file names no subsystems; reactions are grouped by the subsystem or pathway that their identifiers have in BiGG, VMH, KEGG or MetaCyc, so a group may be only a fragment of its pathway.

- Farnesyl diphosphate + 7 Isopentenyl diphosphate => 7 Diphosphate + All trans Decaprenyl diphosphate in the cytosol. Decaprenyl synthase (EC 2.5.1.91), encoded by WP_005617895.1.
- Isopentenyl diphosphate + All trans Decaprenyl diphosphate => Diphosphate + Undecaprenyl diphosphate in the cytosol. Undecaprenyl-diphosphate synthase, encoded by WP_005617895.1.
- 2-C-methyl-D-erythritol 2,4-cyclodiphosphate + H+ => 1-hydroxy-2-methyl-2-(E)-butenyl 4-diphosphate + H2O in the cytosol. 2C-methyl-D-erythritol 2,4 cyclodiphosphate dehydratase, encoded by ispG [WP_005622848_1].